FoF1-type ATP synthase in Coxiella-like endosymbiont of Amblyomma americanum

Genome GCF_002850495.1 (Gammaproteobacteria); 9 of 12 orthologous groups present.

- AtpA, FoF1-type ATP synthase, alpha subunit (COG0056; EC 7.1.2.2): B1F76_RS00085 (WP_039669740.1, 514 aa)
- AtpD, FoF1-type ATP synthase, beta subunit (COG0055; EC 7.1.2.2): B1F76_RS00075 (WP_174401637.1, 469 aa)
- AtpG, FoF1-type ATP synthase, gamma subunit (COG0224; EC 7.1.2.2): B1F76_RS00080 (WP_039669739.1, 291 aa)
- AtpH, FoF1-type ATP synthase, delta subunit (COG0712; EC 7.1.2.2): B1F76_RS00090 (WP_052246295.1, 190 aa)
- AtpC, FoF1-type ATP synthase, epsilon subunit (COG0355; EC 7.1.2.2): B1F76_RS00070 (WP_148115070.1, 145 aa)
- AtpB, FoF1-type ATP synthase, membrane subunit a (COG0356; EC 7.1.2.2): B1F76_RS00105 (WP_039669743.1, 263 aa)
- AtpF, FoF1-type ATP synthase, membrane subunit b or b' (COG0711; EC 7.1.2.2): B1F76_RS00095 (WP_039669741.1, 156 aa)
- AtpE, FoF1-type ATP synthase, membrane subunit c/Archaeal/vacuolar-type H+-ATPase, subunit K (COG0636; EC 7.1.2.2): B1F76_RS00100 (WP_039669742.1, 100 aa)
- AtpI, FoF1-type ATP synthase accessory protein AtpI (COG3312; EC 7.1.2.2): B1F76_RS00110 (WP_195909739.1, 126 aa)
Not found in this genome: AtpZ (COG5336), Atp1 (COG5756), AtpR (COG5757)
